# Inositol phosphate metabolism - Pantoea dispersa
KEGG pathway pdip00562
Organism: Pantoea dispersa (Prokaryotes > Bacteria > Enterobacteria > Pantoea)
Projected from a reference pathway through KEGG orthologs, so not all of it need apply to this organism.
Only part of this genome's gene assignments is listed here.
Class: Metabolism > Carbohydrate metabolism

## Reactions
* 2-Deoxy-5-keto-D-gluconic acid => 2-Deoxy-5-keto-D-gluconic acid 6-phosphate. 2-Deoxy-5-keto-D-gluconic acid + ATP <=> 2-Deoxy-5-keto-D-gluconic acid 6-phosphate + ADP (R05661, EC 2.7.1.92). Catalysed by 5-dehydro-2-deoxygluconokinase: iolC (KFZ74_01100).
* 3-Oxopropanoate => Acetyl-CoA. 3-Oxopropanoate + CoA + NAD+ <=> Acetyl-CoA + CO2 + NADH + H+ (R00705, EC 1.2.1.18, 1.2.1.27). Catalysed by malonate-semialdehyde dehydrogenase (acetylating) / methylmalonate-semialdehyde dehydrogenase: KFZ74_01085.
* 3-Oxopropanoate => Acetyl-CoA. 3-Oxopropanoate + CoA + NADP+ <=> Acetyl-CoA + CO2 + NADPH + H+ (R00706, EC 1.2.1.18). Catalysed by malonate-semialdehyde dehydrogenase (acetylating) / methylmalonate-semialdehyde dehydrogenase: KFZ74_01085.
* Glycerone phosphate => D-Glyceraldehyde 3-phosphate. D-Glyceraldehyde 3-phosphate <=> Glycerone phosphate (R01015, EC 5.3.1.1). Catalysed by triosephosphate isomerase (TIM): KFZ74_10330.
